A KEGG organism pathway
Organism: Gordonia bronchialis (Prokaryotes > Bacteria > Actinomycetota > Gordonia)
Projected from a reference pathway through KEGG orthologs, so not all of it need apply to this organism.

Interactions and regulation (reference wiring, genes placed by orthology):
  Sulfate/Thiosulfate is linked to the complex of Gbro_3171 [cysA] + Gbro_3172 [cysW] + Gbro_3173 [cysU] (relation type not given).
  Orthophosphate is linked to the complex of Gbro_3923 [pstB] + Gbro_3924 [pstA] + Gbro_3925 [pstC] + Gbro_3926 [pstS] (relation type not given).
  Lipopolysaccharide is linked to the complex of Gbro_0277 [wzt] + Gbro_0278 [wzm] (relation type not given).
  Taurine is linked to the complex of Gbro_1373 [tauB] + Gbro_1371 [tauC] + Gbro_1372 [tauA] (relation type not given).
  Alkanesulfonate is linked to the complex of Gbro_3412 [ssuB]/Gbro_3479 [ssuB] + Gbro_3413 [ssuC]/Gbro_3478 [ssuC] + Gbro_3411 [ssuA]/Gbro_3482 [ssuA] (relation type not given).
  Hemine is linked to the complex of Gbro_2884 [hrtA] + Gbro_2883 [hrtB] (relation type not given).
  Thiamine is linked to the complex of Gbro_3334 [thiQ] + Gbro_3335 [thiP] + Gbro_3336 [thiB] (relation type not given).
  Molybdate is linked to the complex of Gbro_4507 [modC] + Gbro_4508 [modB] + Gbro_4509 [modA] (relation type not given).
  L-Glutamate is linked to the complex of Gbro_2207 [gluA] + Gbro_2204 [gluD] + Gbro_2205 [gluC] + Gbro_2206 [gluB] (relation type not given).
  2-Aminoethylphosphonate is linked to the complex of Gbro_1297 [phnV] + Gbro_1299 [phnT] + Gbro_1298 [phnU] (relation type not given).
  Maltose/Maltodextrin is linked to Gbro_1869 [msmX] (relation type not given).
  Betaine/Choline/L-Proline is linked to the complex of Gbro_1555 [opuA] + Gbro_1554 [opuBD]/Gbro_1556 [opuBD] + Gbro_1553 [opuC]/Gbro_1878 [opuC] (relation type not given).
  Galactose oligosaccharide/Cyclomaltodextrin/Maltodextrin is linked to Gbro_1869 [msmX] (relation type not given).
  L-Valine/L-Leucine/L-Isoleucine is linked to the complex of Gbro_2891 [livF]/Gbro_3858 [livF] + Gbro_2890 [livG] + Gbro_2889 [livM] + Gbro_2888 [livH] + Gbro_2877 [livK]/Gbro_2892 [livK]/Gbro_3860 [livK] (relation type not given).
  Melibiose/Raffinose/Isomaltotriose is linked to Gbro_1869 [msmX] (relation type not given).
  Mannitol/D-Sorbitol is linked to Gbro_1869 [msmX] (relation type not given).
  D-Methionine is linked to the complex of Gbro_1588 [metI] + Gbro_1587 [metQ]/Gbro_4357 [metQ] (relation type not given).
  Urea is linked to Gbro_1939 [urtA] (relation type not given).
  Sucrose/Maltose/alpha,alpha-Trehalose is linked to Gbro_1869 [msmX] (relation type not given).
  alpha,alpha-Trehalose/Maltose is linked to the complex of Gbro_1868 [thuG] + Gbro_1867 [thuF] + Gbro_1866 [thuE] (relation type not given).
  Glutathione is linked to the complex of Gbro_0618 [gsiA] + Gbro_0617 [gsiD] + Gbro_0616 [gsiC] + Gbro_0619 [gsiB] (relation type not given).
  Cellobiose is linked to Gbro_1869 [msmX] (relation type not given).
  alpha-1,5-L-Arabinobiose/alpha-1,5-L-Arabinotriose/alpha-1,5-L-Arabinotetraose is linked to Gbro_1869 [msmX] (relation type not given).
  Chitobiose is linked to Gbro_1869 [msmX] (relation type not given).
  Phospholipid is linked to the complex of Gbro_1127 [mlaF] + Gbro_1128 [mlaE] group (Gbro_1128 [mlaE], Gbro_1129 [mlaE], Gbro_1221 [mlaE], Gbro_1508 [mlaE], Gbro_2987 [mlaE], Gbro_2988 [mlaE], Gbro_3951 [mlaE], Gbro_3952 [mlaE]) + Gbro_1130 [mlaD] group (Gbro_1130 [mlaD], Gbro_1131 [mlaD], Gbro_1132 [mlaD], Gbro_1133 [mlaD], Gbro_1134 [mlaD], Gbro_1135 [mlaD], Gbro_1217 [mlaD], Gbro_1218 [mlaD], Gbro_1219 [mlaD], Gbro_1502 [mlaD], Gbro_1504 [mlaD], Gbro_1505 [mlaD], Gbro_1506 [mlaD], Gbro_1507 [mlaD], Gbro_2981 [mlaD], Gbro_2982 [mlaD], Gbro_2983 [mlaD], Gbro_2984 [mlaD], Gbro_2985 [mlaD], Gbro_2986 [mlaD], Gbro_3485 [mlaD], Gbro_3945 [mlaD], Gbro_3946 [mlaD], Gbro_3947 [mlaD], Gbro_3948 [mlaD], Gbro_3949 [mlaD], Gbro_3950 [mlaD]) (relation type not given).
  Coelichelin/Fe-enterobactin is linked to the complex of Gbro_0640 [fagD]/Gbro_0708 [fagD]/Gbro_4037 [fagD] + Gbro_0644 [fepD]/Gbro_4040 [fepD] + Gbro_0646 [fepC]/Gbro_4042 [fepC] + Gbro_0645 [fepG]/Gbro_4041 [fepG] (relation type not given).
  D-Glucose/D-Mannose is linked to Gbro_1869 [msmX] (relation type not given).
  AI-2/D-Ribose/D-Xylose is linked to the complex of Gbro_3660 [rbsA] + Gbro_3659 [rbsB] (relation type not given).
  Cobalt ion is linked to the complex of Gbro_1929 [cbiQ] + Gbro_1927 [cbiM] + Gbro_1930 [cbiO] + Gbro_1928 [cbiN] (relation type not given).
  Nickel is linked to the complex of Gbro_1929 [cbiQ] + Gbro_1927 [cbiM] + Gbro_1930 [cbiO] (relation type not given).
  Biotin is linked to the complex of Gbro_1730 [bioN] + Gbro_1731 [bioM] + Gbro_1732 [bioY] (relation type not given).
  Biotin is linked to the complex of Gbro_0158 [ecfT] + Gbro_1732 [bioY] (relation type not given).

Genes:
  Gbro_3174: sulfate ABC transporter, periplasmic sulfate-binding protein [K23163]
  Gbro_3173: sulfate ABC transporter, inner membrane subunit CysT [K02046]
  Gbro_3172: sulfate ABC transporter, inner membrane subunit CysW [K02047]
  Gbro_3171: sulfate ABC transporter, ATPase subunit [K02045; EC 7.3.2.3]
  Gbro_1372: Substrate-binding region of ABC-type glycine betaine transport system [K15551]
  Gbro_1371: binding-protein-dependent transport systems inner membrane component [K15552]
  Gbro_1373: ABC transporter related protein [K10831; EC 7.6.2.7]
  Gbro_3411: aliphatic sulfonates family ABC transporter, periplasmic ligand-binding protein [K15553]
  Gbro_3482: aliphatic sulfonate ABC transporter periplasmic ligand-binding protein [K15553]
  Gbro_3413: binding-protein-dependent transport systems inner membrane component [K15554]
  Gbro_3478: binding-protein-dependent transport systems inner membrane component [K15554]
  Gbro_3412: ABC transporter related protein [K15555; EC 7.6.2.14]
  Gbro_3479: ABC transporter related protein [K15555; EC 7.6.2.14]
  Gbro_4509: molybdenum ABC transporter, periplasmic molybdate-binding protein [K02020]
  Gbro_4508: NifC-like ABC-type porter [K02018]
  Gbro_4507: ABC transporter related protein [K02017; EC 7.3.2.5]
  Gbro_3336: ABC transporter, periplasmic binding protein, thiB subfamily [K02064]
  Gbro_3335: binding-protein-dependent transport systems inner membrane component [K02063]
  Gbro_3334: ABC transporter related protein [K02062; EC 7.6.2.15]
  Gbro_1297: binding-protein-dependent transport systems inner membrane component [K11082]
  Gbro_1298: 2-aminoethylphosphonate ABC transporter, permease protein [K11083]
  Gbro_1299: ABC transporter related protein [K11084]
  Gbro_1553: Substrate-binding region of ABC-type glycine betaine transport system [K05845]
  Gbro_1878: Substrate-binding region of ABC-type glycine betaine transport system [K05845]
  Gbro_1554: binding-protein-dependent transport systems inner membrane component [K05846]
  Gbro_1556: binding-protein-dependent transport systems inner membrane component [K05846]
  Gbro_1555: ABC transporter related protein [K05847; EC 7.6.2.9]
  Gbro_1869: ABC transporter related protein [K10112; EC 7.5.2.-]
  Gbro_1866: extracellular solute-binding protein family 1 [K10236]
  Gbro_1867: binding-protein-dependent transport systems inner membrane component [K10237]
  Gbro_1868: binding-protein-dependent transport systems inner membrane component [K10238]
  Gbro_1130: virulence factor Mce family protein [K02067]
  Gbro_1131: virulence factor Mce family protein [K02067]
  Gbro_1132: virulence factor Mce family protein [K02067]
  Gbro_1133: virulence factor Mce family protein [K02067]
  Gbro_1134: virulence factor Mce family protein [K02067]
  Gbro_1135: virulence factor Mce family protein [K02067]
  Gbro_1217: Mammalian cell entry related domain protein [K02067]
  Gbro_1218: Mammalian cell entry related domain protein [K02067]
  Gbro_1219: Mammalian cell entry related domain protein [K02067]
  Gbro_1502: Mammalian cell entry related domain protein [K02067]
  Gbro_1504: virulence factor Mce family protein [K02067]
  Gbro_1505: virulence factor Mce family protein [K02067]
  Gbro_1506: virulence factor Mce family protein [K02067]
  Gbro_1507: Mammalian cell entry related domain protein [K02067]
  Gbro_2981: virulence factor Mce family protein [K02067]
  Gbro_2982: Mammalian cell entry related domain protein [K02067]
  Gbro_2983: virulence factor Mce family protein [K02067]
  Gbro_2984: virulence factor Mce family protein [K02067]
  Gbro_2985: virulence factor Mce family protein [K02067]
  Gbro_2986: Mammalian cell entry related domain protein [K02067]
  Gbro_3485: virulence factor Mce family protein [K02067]
  Gbro_3945: virulence factor Mce family protein [K02067]
  Gbro_3946: virulence factor Mce family protein [K02067]
  Gbro_3947: virulence factor Mce family protein [K02067]
  Gbro_3948: virulence factor Mce family protein [K02067]
  Gbro_3949: virulence factor Mce family protein [K02067]
  Gbro_3950: virulence factor Mce family protein [K02067]
  Gbro_1128: protein of unknown function DUF140 [K02066]
  Gbro_1129: protein of unknown function DUF140 [K02066]
  Gbro_1221: protein of unknown function DUF140 [K02066]
  Gbro_1508: protein of unknown function DUF140 [K02066]
  Gbro_2987: protein of unknown function DUF140 [K02066]
  Gbro_2988: protein of unknown function DUF140 [K02066]
  Gbro_3951: protein of unknown function DUF140 [K02066]
  Gbro_3952: protein of unknown function DUF140 [K02066]
  Gbro_1127: ABC transporter related protein [K02065]
  Gbro_3659: periplasmic binding protein/LacI transcriptional regulator [K10439]
  Gbro_3660: ABC transporter related protein [K10441; EC 7.5.2.7]
  Gbro_3926: phosphate ABC transporter, periplasmic phosphate-binding protein [K02040]
  Gbro_3925: phosphate ABC transporter, inner membrane subunit PstC [K02037]
  Gbro_3924: phosphate ABC transporter, inner membrane subunit PstA [K02038]
  Gbro_3923: phosphate ABC transporter, ATPase subunit [K02036; EC 7.3.2.1]
  Gbro_2206: extracellular solute-binding protein family 3 [K10005]
  Gbro_2205: polar amino acid ABC transporter, inner membrane subunit [K10006]
  Gbro_2204: polar amino acid ABC transporter, inner membrane subunit [K10007]
  Gbro_2207: ABC transporter related protein [K10008; EC 7.4.2.1]
  Gbro_2877: Extracellular ligand-binding receptor [K01999]
  Gbro_2892: Extracellular ligand-binding receptor [K01999]
  Gbro_3860: ABC-type branched-chain amino acid transport systems periplasmic component-like protein [K01999]
  Gbro_2888: inner-membrane translocator [K01997]
  Gbro_2889: inner-membrane translocator [K01998]
  Gbro_2890: ABC transporter related protein [K01995]
  Gbro_2891: ABC transporter related protein [K01996]
  Gbro_3858: ABC transporter related protein [K01996]
  Gbro_1587: NLPA lipoprotein [K02073]
  Gbro_4357: NLPA lipoprotein [K02073]
  Gbro_1588: binding-protein-dependent transport systems inner membrane component [K02072]
  Gbro_1939: regulatory protein [K11959]
  Gbro_0619: extracellular solute-binding protein family 5 [K13889]
  Gbro_0616: binding-protein-dependent transport systems inner membrane component [K13890]
  Gbro_0617: binding-protein-dependent transport systems inner membrane component [K13891]
  Gbro_0618: oligopeptide/dipeptide ABC transporter, ATPase subunit [K13892]
  Gbro_0640: periplasmic binding protein [K25286]
  Gbro_0708: periplasmic binding protein [K25286]
  Gbro_4037: periplasmic binding protein [K25286]
  Gbro_0644: transport system permease protein [K23186]
  Gbro_4040: transport system permease protein [K23186]
  Gbro_0645: transport system permease protein [K23187]
  Gbro_4041: transport system permease protein [K23187]
  Gbro_0646: ABC transporter related protein [K23188; EC 7.2.2.17, 7.2.2.-]
  Gbro_4042: ABC transporter related protein [K23188; EC 7.2.2.17, 7.2.2.-]
  Gbro_1928: hypothetical protein [K02009]
  Gbro_1927: cobalamin (vitamin B12) biosynthesis CbiM protein [K02007]
  Gbro_1929: cobalt ABC transporter, inner membrane subunit CbiQ [K02008]
  Gbro_1930: ABC transporter related protein [K02006]
  Gbro_1732: BioY protein [K03523]
  Gbro_1730: cobalt transport protein [K16783]
  Gbro_1731: ABC transporter related protein [K16784; EC 7.6.2.-]
  Gbro_0158: cobalt transport protein [K16785]
  Gbro_0278: ABC-2 type transporter [K09690]
  Gbro_0277: ABC transporter related protein [K09691; EC 7.5.2.14]
  Gbro_2883: protein of unknown function DUF214 [K09813]
  Gbro_2884: ABC transporter related protein [K09814; EC 7.6.2.-]
  Gbro_3452: protein of unknown function DUF214 [K09811]
  Gbro_3453: cell division ATP-binding protein FtsE [K09812]
  Gbro_4564: ABC transporter related protein [K18887]
  Gbro_4565: ABC transporter related protein [K18888]
  Gbro_0957: ABC transporter, CydDC cysteine exporter (CydDC-E) family, permease/ATP-binding protein CydC [K16012]
  Gbro_0956: ABC transporter, CydDC cysteine exporter (CydDC-E) family, permease/ATP-binding protein CydD [K16013]
  Gbro_4140: ABC transporter related protein [K18230]

This pathway is ABC transporters - Gordonia bronchialis.
KEGG pathway gbr02010
Class: Environmental Information Processing > Membrane transport
